DTTP biosynthesis in Ohtaekwangia koreensis

Class: Pyrimidine metabolism. Proteins placed by automatic annotation (unreviewed entries).

Member: thymidylate synthase (EC 2.1.1.45). Genes: thyA (SAMN05660236_2569, A0A1T5KSI0)
  dUMP + (6R)-5,10-methylene-5,6,7,8-tetrahydrofolate = 7,8-dihydrofolate + dTMP [RHEA:12104]
